One subsystem of Gut microbiome atlas model msp_1142, a genome-scale metabolic model of unclassified Atopobiaceae (metagenomic species pangenome msp_1142): 3 reactions.
The model file names no subsystems; reactions are grouped by the subsystem or pathway that their identifiers have in BiGG, VMH, KEGG or MetaCyc, so a group may be only a fragment of its pathway.

1. Acetyl-CoA:orthophosphate acetyltransferase, EC 2.3.1.8
   Phosphate + Acetyl-CoA + H+ <-> CoA + Acetylphosphate  (cytosol)

2. ATP:acetate phosphotransferase, EC 2.7.2.1, 2.7.2.15
   ADP + Acetylphosphate -> ATP + Acetate + H+  (cytosol)

3. rxn01758
   H2O + NAD + 3-Sulfinoalanine -> NADH + H+ + L-Cysteate  (cytosol)

Subsystem: Taurine and hypotaurine metabolism